RARG
Organism: Homo sapiens

Predicted complexes listed under this subunit:
- RARG, PNMA8A [hu.MAP2, hu.MAP3]
- PNMA6A, RARG, ZCCHC12, PNMA8A, PNMA1, MOAP1 [hu.MAP3]